Organism: Setaria viridis
Source: MapMan bin assignment (PLAZA 5.0)

Component THOC1/HPR1 (1):
LOC117839290

Component THOC2/Tho2 (1):
- LOC117857281 (THO complex subunit 2)

Component THOC3/Tex1 (1):
- LOC117843767 (THO complex subunit 3)

Component THOC5 (1):
- LOC117839355 (THO complex subunit 5A)

Component THOC6 (1):
LOC117843747

Component THOC7 (4):
- LOC117838751 (THO complex subunit 7A)
- LOC117838206 (THO complex subunit 7B)
- Sevir.1G226800
- Sevir.1G153700

MapMan bin: RNA processing > messenger ribonucleoparticle (mRNP) export > TREX/THO mRNP trafficking complex > THO subcomplex
Identifier: 16.10.1.1
Parent bin: RNA processing > messenger ribonucleoparticle (mRNP) export > TREX/THO mRNP trafficking complex
Child terms with annotated genes: RNA processing > messenger ribonucleoparticle (mRNP) export > TREX/THO mRNP trafficking complex > THO subcomplex > component THOC1/HPR1 (1); RNA processing > messenger ribonucleoparticle (mRNP) export > TREX/THO mRNP trafficking complex > THO subcomplex > component THOC2/Tho2 (1); RNA processing > messenger ribonucleoparticle (mRNP) export > TREX/THO mRNP trafficking complex > THO subcomplex > component THOC3/Tex1 (1); RNA processing > messenger ribonucleoparticle (mRNP) export > TREX/THO mRNP trafficking complex > THO subcomplex > component THOC5 (1); RNA processing > messenger ribonucleoparticle (mRNP) export > TREX/THO mRNP trafficking complex > THO subcomplex > component THOC6 (1); RNA processing > messenger ribonucleoparticle (mRNP) export > TREX/THO mRNP trafficking complex > THO subcomplex > component THOC7 (4)
